Ubiquinone and other terpenoid-quinone biosynthesis in Olsenella profusa F019501
Subsystem of AGORA2 Olsenella profusa F019501, a genome-scale metabolic model of Olsenella profusa F019501, version 2.01. It holds 3 reactions and 2 genes.
Reactions are grouped by the subsystem they have in other AGORA2 strains.

1. S-adenosylmethione:2-demthylmenaquinone methyltransferase (menaquinone 8)
   2-Demethylmenaquinone 8 + S-Adenosyl-L-methionine <-> S-Adenosyl-L-homocysteine + H+ + Menaquinone 8  (cytoplasm)
   Genes: g.207382.CDS.1326
   MetaNetX MNXR68360

2. 2-heptaprenyl-1,4-naphthoquinone methyltransferase (EC 2.1.1.163), EC 2.1.1.-
   S-Adenosyl-L-methionine + Demethylphylloquinone <-> S-Adenosyl-L-homocysteine + H+ + phylloquinone  (cytoplasm)
   Genes: g.207382.CDS.1326 or g.207382.CDS.1326
   MetaNetX MNXR74897

3. R04987, EC 1.14.13.-
   2-Octaprenylphenol + H+ + NADPH + O2 -> 2-Octaprenyl-6-hydroxyphenol + H2O + NADP+  (cytoplasm)
   Genes: g.207382.CDS.1399
   MetaNetX MNXR15867

Genes: g.207382.CDS.1326, g.207382.CDS.1399